DTDP-L-rhamnose biosynthesis in Dokdonia sinensis

Class: Carbohydrate biosynthesis. Proteins placed by automatic annotation (unreviewed entries).

Member: dTDP-4-dehydrorhamnose 3,5-epimerase (EC 5.1.3.13). Genes: rfbC (EAX61_10960, A0A3M0FYB5)
  dTDP-4-dehydro-6-deoxy-alpha-D-glucose = dTDP-4-dehydro-beta-L-rhamnose [RHEA:16969]
Member: dTDP-4-dehydrorhamnose reductase (EC 1.1.1.133). Genes: EAX61_12640 (A0A3M0FWS3), rfbD (EAX61_10955, A0A3M0G9A8)
  dTDP-beta-L-rhamnose + NADP(+) = dTDP-4-dehydro-beta-L-rhamnose + NADPH + H(+) [RHEA:21796]
